Clusters of the STRING functional association network
Organism: Jaminaea rosea

Nuclear pore, and Keratinization: BDZ90DRAFT_234954, BDZ90DRAFT_276091, BDZ90DRAFT_97838, BDZ90DRAFT_214230, BDZ90DRAFT_261932, BDZ90DRAFT_275689, BDZ90DRAFT_233848, BDZ90DRAFT_233079, BDZ90DRAFT_254662, BDZ90DRAFT_232848, BDZ90DRAFT_233156, BDZ90DRAFT_232964, BDZ90DRAFT_280450, BDZ90DRAFT_280404, BDZ90DRAFT_76840, BDZ90DRAFT_205372, BDZ90DRAFT_279718, BDZ90DRAFT_279029, BDZ90DRAFT_227195, BDZ90DRAFT_51811, BDZ90DRAFT_231211, BDZ90DRAFT_259133, BDZ90DRAFT_216572, BDZ90DRAFT_110253, BDZ90DRAFT_273666, BDZ90DRAFT_232166, BDZ90DRAFT_229451, BDZ90DRAFT_276819, BDZ90DRAFT_257704, BDZ90DRAFT_259610, BDZ90DRAFT_229713, BDZ90DRAFT_249665, BDZ90DRAFT_248426, BDZ90DRAFT_31058, BDZ90DRAFT_229945, BDZ90DRAFT_258365, BDZ90DRAFT_31823
Mixed, incl. LAG1, DNA binding, and Barwin family: BDZ90DRAFT_262227, BDZ90DRAFT_43762, BDZ90DRAFT_280219, BDZ90DRAFT_279886, BDZ90DRAFT_45163, BDZ90DRAFT_232351, BDZ90DRAFT_233012, BDZ90DRAFT_211596, BDZ90DRAFT_229065, BDZ90DRAFT_34575, BDZ90DRAFT_229581
Nuclear pore, and Postmitotic nuclear pore complex (NPC) reformation: BDZ90DRAFT_234954, BDZ90DRAFT_97838, BDZ90DRAFT_214230, BDZ90DRAFT_261932, BDZ90DRAFT_275689, BDZ90DRAFT_233848, BDZ90DRAFT_233079, BDZ90DRAFT_254662, BDZ90DRAFT_232848, BDZ90DRAFT_232964, BDZ90DRAFT_280450, BDZ90DRAFT_280404, BDZ90DRAFT_279718, BDZ90DRAFT_279029, BDZ90DRAFT_51811, BDZ90DRAFT_231211, BDZ90DRAFT_259133, BDZ90DRAFT_216572, BDZ90DRAFT_273666, BDZ90DRAFT_232166, BDZ90DRAFT_229451, BDZ90DRAFT_276819, BDZ90DRAFT_257704, BDZ90DRAFT_259610, BDZ90DRAFT_229713, BDZ90DRAFT_249665, BDZ90DRAFT_248426, BDZ90DRAFT_31058, BDZ90DRAFT_229945, BDZ90DRAFT_258365, BDZ90DRAFT_31823
Nuclear pore: BDZ90DRAFT_234954, BDZ90DRAFT_97838, BDZ90DRAFT_214230, BDZ90DRAFT_275689, BDZ90DRAFT_233848, BDZ90DRAFT_233079, BDZ90DRAFT_254662, BDZ90DRAFT_232848, BDZ90DRAFT_232964, BDZ90DRAFT_280450, BDZ90DRAFT_280404, BDZ90DRAFT_279718, BDZ90DRAFT_279029, BDZ90DRAFT_231211, BDZ90DRAFT_259133, BDZ90DRAFT_216572, BDZ90DRAFT_273666, BDZ90DRAFT_232166, BDZ90DRAFT_229451, BDZ90DRAFT_276819, BDZ90DRAFT_259610, BDZ90DRAFT_249665, BDZ90DRAFT_248426, BDZ90DRAFT_31058, BDZ90DRAFT_229945, BDZ90DRAFT_258365
Structural constituent of nuclear pore: BDZ90DRAFT_97838, BDZ90DRAFT_214230, BDZ90DRAFT_275689, BDZ90DRAFT_233079, BDZ90DRAFT_254662, BDZ90DRAFT_232964, BDZ90DRAFT_280450, BDZ90DRAFT_280404, BDZ90DRAFT_279718, BDZ90DRAFT_231211, BDZ90DRAFT_259133, BDZ90DRAFT_216572, BDZ90DRAFT_232166, BDZ90DRAFT_276819, BDZ90DRAFT_259610, BDZ90DRAFT_249665, BDZ90DRAFT_31058
Structural constituent of nuclear pore: BDZ90DRAFT_97838, BDZ90DRAFT_233079, BDZ90DRAFT_254662, BDZ90DRAFT_280404, BDZ90DRAFT_279718, BDZ90DRAFT_231211, BDZ90DRAFT_259133, BDZ90DRAFT_216572, BDZ90DRAFT_232166, BDZ90DRAFT_259610, BDZ90DRAFT_31058
Nuclear pore outer ring, and Nup133 N terminal like: BDZ90DRAFT_97838, BDZ90DRAFT_233079, BDZ90DRAFT_279718, BDZ90DRAFT_231211, BDZ90DRAFT_259133
Mixed, incl. LAG1, DNA binding, and Barwin family: BDZ90DRAFT_262227, BDZ90DRAFT_43762, BDZ90DRAFT_279886, BDZ90DRAFT_45163, BDZ90DRAFT_211596, BDZ90DRAFT_34575
Nuclear RNA export factor complex, and Structural constituent of nuclear pore: BDZ90DRAFT_214230, BDZ90DRAFT_275689, BDZ90DRAFT_280450, BDZ90DRAFT_276819, BDZ90DRAFT_249665
Mixed, incl. Ran binding protein RanBP1-like, and Protein export from nucleus: BDZ90DRAFT_234954, BDZ90DRAFT_232848, BDZ90DRAFT_273666, BDZ90DRAFT_229451, BDZ90DRAFT_248426, BDZ90DRAFT_258365
Importin-beta N-terminal domain, and NLS-bearing protein import into nucleus: BDZ90DRAFT_233738, BDZ90DRAFT_222235, BDZ90DRAFT_232527, BDZ90DRAFT_233132, BDZ90DRAFT_237929, BDZ90DRAFT_232362, BDZ90DRAFT_249570
Ski complex, and UspA: BDZ90DRAFT_233352, BDZ90DRAFT_245261, BDZ90DRAFT_7014, BDZ90DRAFT_229544, BDZ90DRAFT_26620, BDZ90DRAFT_229342, BDZ90DRAFT_229191
mRNA cleavage factor complex, and Fanconi Anemia Pathway: BDZ90DRAFT_224646, CLP1, BDZ90DRAFT_282069, BDZ90DRAFT_228641, BDZ90DRAFT_223746, SLX1, BDZ90DRAFT_233926, BDZ90DRAFT_233626, BDZ90DRAFT_233667, BDZ90DRAFT_282134, BDZ90DRAFT_233728, BDZ90DRAFT_227661, BDZ90DRAFT_241074, BDZ90DRAFT_232910, BDZ90DRAFT_233577, BDZ90DRAFT_232382, BDZ90DRAFT_165373, BDZ90DRAFT_231491, BDZ90DRAFT_237963, BDZ90DRAFT_245292, BDZ90DRAFT_238127, BDZ90DRAFT_117770, BDZ90DRAFT_181891, BDZ90DRAFT_272584, BDZ90DRAFT_216146, BDZ90DRAFT_229283, BDZ90DRAFT_231064, BDZ90DRAFT_116523, BDZ90DRAFT_34627, BDZ90DRAFT_28259
mRNA cleavage factor complex, and Processing of Intronless Pre-mRNAs: BDZ90DRAFT_224646, CLP1, BDZ90DRAFT_282069, BDZ90DRAFT_223746, BDZ90DRAFT_233667, BDZ90DRAFT_282134, BDZ90DRAFT_233728, BDZ90DRAFT_241074, BDZ90DRAFT_233577, BDZ90DRAFT_232382, BDZ90DRAFT_165373, BDZ90DRAFT_231491, BDZ90DRAFT_237963, BDZ90DRAFT_245292, BDZ90DRAFT_238127, BDZ90DRAFT_181891, BDZ90DRAFT_216146, BDZ90DRAFT_229283, BDZ90DRAFT_116523
mRNA cleavage and polyadenylation specificity factor complex: BDZ90DRAFT_224646, BDZ90DRAFT_282069, BDZ90DRAFT_223746, BDZ90DRAFT_282134, BDZ90DRAFT_233577, BDZ90DRAFT_165373, BDZ90DRAFT_245292, BDZ90DRAFT_238127, BDZ90DRAFT_181891, BDZ90DRAFT_229283, BDZ90DRAFT_116523
Beta-Casp domain, and CPSF A subunit region: BDZ90DRAFT_282069, BDZ90DRAFT_282134, BDZ90DRAFT_165373, BDZ90DRAFT_245292, BDZ90DRAFT_238127
Processing of Intronless Pre-mRNAs: CLP1, BDZ90DRAFT_233667, BDZ90DRAFT_233728, BDZ90DRAFT_241074, BDZ90DRAFT_216146
Fanconi Anemia Pathway, and Catabolite repression: SLX1, BDZ90DRAFT_233626, BDZ90DRAFT_227661, BDZ90DRAFT_117770, BDZ90DRAFT_272584, BDZ90DRAFT_231064, BDZ90DRAFT_28259
Mixed, incl. Gene silencing by RNA, and TRAMP complex: BDZ90DRAFT_97574, BDZ90DRAFT_223166, BDZ90DRAFT_91454, BDZ90DRAFT_261693, BDZ90DRAFT_38150, BDZ90DRAFT_281474, BDZ90DRAFT_232876, BDZ90DRAFT_208375, BDZ90DRAFT_232829, BDZ90DRAFT_280108, BDZ90DRAFT_280239, BDZ90DRAFT_279680, BDZ90DRAFT_254602, BDZ90DRAFT_280205, BDZ90DRAFT_261162, BDZ90DRAFT_231407, BDZ90DRAFT_260279, BDZ90DRAFT_117442, BDZ90DRAFT_230456, BDZ90DRAFT_231025, BDZ90DRAFT_247733, BDZ90DRAFT_217623
Mixed, incl. TRAMP complex, and 7-methylguanosine mRNA capping: BDZ90DRAFT_223166, BDZ90DRAFT_38150, BDZ90DRAFT_281474, BDZ90DRAFT_232876, BDZ90DRAFT_208375, BDZ90DRAFT_280108, BDZ90DRAFT_254602, BDZ90DRAFT_280205, BDZ90DRAFT_261162, BDZ90DRAFT_231407, BDZ90DRAFT_230456, BDZ90DRAFT_231025, BDZ90DRAFT_217623
Mixed, incl. TRAMP complex, and AAA domain: BDZ90DRAFT_281474, BDZ90DRAFT_232876, BDZ90DRAFT_208375, BDZ90DRAFT_280205, BDZ90DRAFT_261162, BDZ90DRAFT_217623
7-methylguanosine mRNA capping, and Las1 complex: BDZ90DRAFT_223166, BDZ90DRAFT_38150, BDZ90DRAFT_254602, BDZ90DRAFT_231407, BDZ90DRAFT_231025
Double-stranded RNA-specific ribonuclease activity, and Chromosome, subtelomeric region: BDZ90DRAFT_97574, BDZ90DRAFT_91454, BDZ90DRAFT_261693, BDZ90DRAFT_232829, BDZ90DRAFT_279680
KilA/APSES-type HTH, DNA-binding, and Peptidase M50B-like: BDZ90DRAFT_232467, BDZ90DRAFT_221489, BDZ90DRAFT_250187, BDZ90DRAFT_206019, BDZ90DRAFT_236040
Mixed, incl. Complex I biogenesis, and Acyl chain remodeling of DAG and TAG: BDZ90DRAFT_224698, BDZ90DRAFT_282326, BDZ90DRAFT_234828, BDZ90DRAFT_234371, BDZ90DRAFT_234624, BDZ90DRAFT_234004, BDZ90DRAFT_255929, BDZ90DRAFT_282095, BDZ90DRAFT_224608, BDZ90DRAFT_55308, BDZ90DRAFT_223817, BDZ90DRAFT_244285, BDZ90DRAFT_234128, BDZ90DRAFT_254898, BDZ90DRAFT_222218, BDZ90DRAFT_253370, BDZ90DRAFT_233789, BDZ90DRAFT_255695, BDZ90DRAFT_265750, BDZ90DRAFT_232550, BDZ90DRAFT_232749, BDZ90DRAFT_186447, BDZ90DRAFT_246342, BDZ90DRAFT_274945, BDZ90DRAFT_275016, BDZ90DRAFT_232372, BDZ90DRAFT_205186, BDZ90DRAFT_259820, BDZ90DRAFT_42664, BDZ90DRAFT_231806, BDZ90DRAFT_253314, BDZ90DRAFT_231882, BDZ90DRAFT_231253, BDZ90DRAFT_233307, BDZ90DRAFT_231390, BDZ90DRAFT_227946, BDZ90DRAFT_278992, BDZ90DRAFT_239164, BDZ90DRAFT_231040, BDZ90DRAFT_250535, BDZ90DRAFT_230324, BDZ90DRAFT_263836, BDZ90DRAFT_230441, BDZ90DRAFT_231260, BDZ90DRAFT_257114, BDZ90DRAFT_217038, BDZ90DRAFT_231321, BDZ90DRAFT_211157, BDZ90DRAFT_229586, BDZ90DRAFT_5330, BDZ90DRAFT_277101, BDZ90DRAFT_272971, BDZ90DRAFT_277458, BDZ90DRAFT_216593, BDZ90DRAFT_230126, BDZ90DRAFT_229831, BDZ90DRAFT_24353, BDZ90DRAFT_230017, BDZ90DRAFT_229914
Mixed, incl. Complex I biogenesis, and Acyl chain remodeling of DAG and TAG: BDZ90DRAFT_224698, BDZ90DRAFT_282326, BDZ90DRAFT_234828, BDZ90DRAFT_234371, BDZ90DRAFT_234624, BDZ90DRAFT_234004, BDZ90DRAFT_255929, BDZ90DRAFT_282095, BDZ90DRAFT_55308, BDZ90DRAFT_223817, BDZ90DRAFT_244285, BDZ90DRAFT_234128, BDZ90DRAFT_222218, BDZ90DRAFT_233789, BDZ90DRAFT_255695, BDZ90DRAFT_265750, BDZ90DRAFT_232550, BDZ90DRAFT_232749, BDZ90DRAFT_186447, BDZ90DRAFT_246342, BDZ90DRAFT_274945, BDZ90DRAFT_232372, BDZ90DRAFT_205186, BDZ90DRAFT_259820, BDZ90DRAFT_231806, BDZ90DRAFT_253314, BDZ90DRAFT_231882, BDZ90DRAFT_233307, BDZ90DRAFT_231390, BDZ90DRAFT_227946, BDZ90DRAFT_278992, BDZ90DRAFT_239164, BDZ90DRAFT_231040, BDZ90DRAFT_250535, BDZ90DRAFT_230324, BDZ90DRAFT_263836, BDZ90DRAFT_230441, BDZ90DRAFT_231260, BDZ90DRAFT_257114, BDZ90DRAFT_217038, BDZ90DRAFT_211157, BDZ90DRAFT_229586, BDZ90DRAFT_5330, BDZ90DRAFT_277101, BDZ90DRAFT_272971, BDZ90DRAFT_277458, BDZ90DRAFT_216593, BDZ90DRAFT_230126, BDZ90DRAFT_229831, BDZ90DRAFT_24353, BDZ90DRAFT_230017, BDZ90DRAFT_229914
Complex I biogenesis, and Acyl chain remodeling of DAG and TAG: BDZ90DRAFT_224698, BDZ90DRAFT_282326, BDZ90DRAFT_234828, BDZ90DRAFT_234371, BDZ90DRAFT_234624, BDZ90DRAFT_234004, BDZ90DRAFT_255929, BDZ90DRAFT_282095, BDZ90DRAFT_55308, BDZ90DRAFT_223817, BDZ90DRAFT_244285, BDZ90DRAFT_234128, BDZ90DRAFT_222218, BDZ90DRAFT_233789, BDZ90DRAFT_255695, BDZ90DRAFT_265750, BDZ90DRAFT_232550, BDZ90DRAFT_232749, BDZ90DRAFT_186447, BDZ90DRAFT_246342, BDZ90DRAFT_274945, BDZ90DRAFT_232372, BDZ90DRAFT_205186, BDZ90DRAFT_259820, BDZ90DRAFT_231806, BDZ90DRAFT_253314, BDZ90DRAFT_231882, BDZ90DRAFT_231390, BDZ90DRAFT_278992, BDZ90DRAFT_239164, BDZ90DRAFT_231040, BDZ90DRAFT_250535, BDZ90DRAFT_263836, BDZ90DRAFT_230441, BDZ90DRAFT_231260, BDZ90DRAFT_257114, BDZ90DRAFT_217038, BDZ90DRAFT_211157, BDZ90DRAFT_229586, BDZ90DRAFT_272971, BDZ90DRAFT_277458, BDZ90DRAFT_216593, BDZ90DRAFT_230126, BDZ90DRAFT_229831, BDZ90DRAFT_24353, BDZ90DRAFT_230017, BDZ90DRAFT_229914
NADH dehydrogenase complex, and Complex I biogenesis: BDZ90DRAFT_224698, BDZ90DRAFT_282326, BDZ90DRAFT_234828, BDZ90DRAFT_234624, BDZ90DRAFT_234004, BDZ90DRAFT_255929, BDZ90DRAFT_282095, BDZ90DRAFT_223817, BDZ90DRAFT_244285, BDZ90DRAFT_234128, BDZ90DRAFT_222218, BDZ90DRAFT_255695, BDZ90DRAFT_232550, BDZ90DRAFT_186447, BDZ90DRAFT_274945, BDZ90DRAFT_232372, BDZ90DRAFT_205186, BDZ90DRAFT_231806, BDZ90DRAFT_253314, BDZ90DRAFT_231882, BDZ90DRAFT_231390, BDZ90DRAFT_239164, BDZ90DRAFT_231040, BDZ90DRAFT_250535, BDZ90DRAFT_230441, BDZ90DRAFT_231260, BDZ90DRAFT_257114, BDZ90DRAFT_217038, BDZ90DRAFT_211157, BDZ90DRAFT_229586, BDZ90DRAFT_272971, BDZ90DRAFT_277458, BDZ90DRAFT_216593, BDZ90DRAFT_230126, BDZ90DRAFT_229831, BDZ90DRAFT_230017, BDZ90DRAFT_229914
Complex I biogenesis, and NAD(P)-binding domain: BDZ90DRAFT_224698, BDZ90DRAFT_282326, BDZ90DRAFT_234624, BDZ90DRAFT_255929, BDZ90DRAFT_282095, BDZ90DRAFT_244285, BDZ90DRAFT_234128, BDZ90DRAFT_222218, BDZ90DRAFT_255695, BDZ90DRAFT_274945, BDZ90DRAFT_232372, BDZ90DRAFT_231806, BDZ90DRAFT_253314, BDZ90DRAFT_231882, BDZ90DRAFT_231390, BDZ90DRAFT_239164, BDZ90DRAFT_231040, BDZ90DRAFT_250535, BDZ90DRAFT_230441, BDZ90DRAFT_231260, BDZ90DRAFT_257114, BDZ90DRAFT_217038, BDZ90DRAFT_211157, BDZ90DRAFT_229586, BDZ90DRAFT_277458, BDZ90DRAFT_216593, BDZ90DRAFT_230126, BDZ90DRAFT_229831, BDZ90DRAFT_230017, BDZ90DRAFT_229914
Complex I biogenesis: BDZ90DRAFT_224698, BDZ90DRAFT_282326, BDZ90DRAFT_234624, BDZ90DRAFT_255929, BDZ90DRAFT_282095, BDZ90DRAFT_234128, BDZ90DRAFT_222218, BDZ90DRAFT_255695, BDZ90DRAFT_274945, BDZ90DRAFT_232372, BDZ90DRAFT_231806, BDZ90DRAFT_253314, BDZ90DRAFT_231390, BDZ90DRAFT_239164, BDZ90DRAFT_231040, BDZ90DRAFT_230441, BDZ90DRAFT_231260, BDZ90DRAFT_257114, BDZ90DRAFT_211157, BDZ90DRAFT_229586, BDZ90DRAFT_277458, BDZ90DRAFT_216593, BDZ90DRAFT_230126, BDZ90DRAFT_230017, BDZ90DRAFT_229914
Complex I biogenesis: BDZ90DRAFT_282326, BDZ90DRAFT_234624, BDZ90DRAFT_282095, BDZ90DRAFT_234128, BDZ90DRAFT_222218, BDZ90DRAFT_255695, BDZ90DRAFT_274945, BDZ90DRAFT_232372, BDZ90DRAFT_231390, BDZ90DRAFT_239164, BDZ90DRAFT_231040, BDZ90DRAFT_230441, BDZ90DRAFT_231260, BDZ90DRAFT_257114, BDZ90DRAFT_211157, BDZ90DRAFT_229586, BDZ90DRAFT_216593, BDZ90DRAFT_230126, BDZ90DRAFT_230017, BDZ90DRAFT_229914
NADH dehydrogenase complex: BDZ90DRAFT_282326, BDZ90DRAFT_282095, BDZ90DRAFT_234128, BDZ90DRAFT_222218, BDZ90DRAFT_255695, BDZ90DRAFT_239164, BDZ90DRAFT_230441, BDZ90DRAFT_257114, BDZ90DRAFT_229586, BDZ90DRAFT_216593, BDZ90DRAFT_230126, BDZ90DRAFT_230017, BDZ90DRAFT_229914
Mitochondrial electron transport, NADH to ubiquinone, and NADH ubiquinone oxidoreductase subunit NDUFA12: BDZ90DRAFT_282326, BDZ90DRAFT_234128, BDZ90DRAFT_222218, BDZ90DRAFT_239164, BDZ90DRAFT_229586, BDZ90DRAFT_230017, BDZ90DRAFT_229914
NADH dehydrogenase (quinone) activity: BDZ90DRAFT_274945, BDZ90DRAFT_232372, BDZ90DRAFT_231390, BDZ90DRAFT_231040, BDZ90DRAFT_211157
NADH dehydrogenase complex assembly: BDZ90DRAFT_234371, BDZ90DRAFT_246342, BDZ90DRAFT_259820, BDZ90DRAFT_263836, BDZ90DRAFT_24353
Mixed, incl. Intracellular signaling by second messengers, and MTOR signalling: BDZ90DRAFT_224317, BDZ90DRAFT_234560, BDZ90DRAFT_223988, BDZ90DRAFT_234236, BDZ90DRAFT_262553, BDZ90DRAFT_205374, BDZ90DRAFT_233833, BDZ90DRAFT_222186, BDZ90DRAFT_280444, BDZ90DRAFT_233029, BDZ90DRAFT_234043, BDZ90DRAFT_233876, BDZ90DRAFT_232356, BDZ90DRAFT_210635, BDZ90DRAFT_208350, BDZ90DRAFT_271535, BDZ90DRAFT_184211, BDZ90DRAFT_185008, BDZ90DRAFT_213656, BDZ90DRAFT_162224, BDZ90DRAFT_231863, BDZ90DRAFT_231910, BDZ90DRAFT_191433, BDZ90DRAFT_144937, BDZ90DRAFT_231362, BDZ90DRAFT_232692, BDZ90DRAFT_259585, BDZ90DRAFT_250720, BDZ90DRAFT_232124, BDZ90DRAFT_246160, BDZ90DRAFT_231066, BDZ90DRAFT_232117, BDZ90DRAFT_141095, BDZ90DRAFT_230360, BDZ90DRAFT_230346, BDZ90DRAFT_236600, BDZ90DRAFT_230227, BDZ90DRAFT_230466, BDZ90DRAFT_278074, BDZ90DRAFT_229198, BDZ90DRAFT_229101, BDZ90DRAFT_27951, BDZ90DRAFT_216167, BDZ90DRAFT_230027, BDZ90DRAFT_229211, BDZ90DRAFT_230059, BDZ90DRAFT_230520, BDZ90DRAFT_229611
Oxidative phosphorylation: BDZ90DRAFT_234804, BDZ90DRAFT_75756, BDZ90DRAFT_234451, BDZ90DRAFT_262693, BDZ90DRAFT_223491, BDZ90DRAFT_233295, BDZ90DRAFT_233419, BDZ90DRAFT_210890, BDZ90DRAFT_233620, BDZ90DRAFT_233439, BDZ90DRAFT_183881, BDZ90DRAFT_214482, BDZ90DRAFT_253473, BDZ90DRAFT_280929, BDZ90DRAFT_234452, BDZ90DRAFT_221877, BDZ90DRAFT_279035, BDZ90DRAFT_208386, BDZ90DRAFT_279407, BDZ90DRAFT_279557, BDZ90DRAFT_250802, BDZ90DRAFT_231745, BDZ90DRAFT_233451, BDZ90DRAFT_231479, BDZ90DRAFT_259904, BDZ90DRAFT_231564, BDZ90DRAFT_153883, BDZ90DRAFT_221874, BDZ90DRAFT_230896, BDZ90DRAFT_231101, BDZ90DRAFT_278566, BDZ90DRAFT_280083, BDZ90DRAFT_257587, BDZ90DRAFT_245060, BDZ90DRAFT_229507, BDZ90DRAFT_248745, BDZ90DRAFT_230998, BDZ90DRAFT_229794, BDZ90DRAFT_206705, BDZ90DRAFT_230196, BDZ90DRAFT_276974, BDZ90DRAFT_236220, BDZ90DRAFT_235905, BDZ90DRAFT_229741, BDZ90DRAFT_229099, BDZ90DRAFT_229477
Cytochrome complex, and Phenylalanine metabolism: BDZ90DRAFT_234804, BDZ90DRAFT_75756, BDZ90DRAFT_262693, BDZ90DRAFT_233295, BDZ90DRAFT_233419, BDZ90DRAFT_210890, BDZ90DRAFT_233439, BDZ90DRAFT_183881, BDZ90DRAFT_214482, BDZ90DRAFT_280929, BDZ90DRAFT_234452, BDZ90DRAFT_279557, BDZ90DRAFT_250802, BDZ90DRAFT_231745, BDZ90DRAFT_259904, BDZ90DRAFT_221874, BDZ90DRAFT_231101, BDZ90DRAFT_278566, BDZ90DRAFT_280083, BDZ90DRAFT_257587, BDZ90DRAFT_245060, BDZ90DRAFT_229507, BDZ90DRAFT_248745, BDZ90DRAFT_229794, BDZ90DRAFT_230196, BDZ90DRAFT_276974, BDZ90DRAFT_236220, BDZ90DRAFT_235905
Cytochrome complex, and Mitochondrial processing peptidase complex: BDZ90DRAFT_234804, BDZ90DRAFT_262693, BDZ90DRAFT_233295, BDZ90DRAFT_233419, BDZ90DRAFT_210890, BDZ90DRAFT_183881, BDZ90DRAFT_280929, BDZ90DRAFT_234452, BDZ90DRAFT_279557, BDZ90DRAFT_231745, BDZ90DRAFT_259904, BDZ90DRAFT_221874, BDZ90DRAFT_231101, BDZ90DRAFT_278566, BDZ90DRAFT_257587, BDZ90DRAFT_229507, BDZ90DRAFT_248745, BDZ90DRAFT_229794, BDZ90DRAFT_230196, BDZ90DRAFT_276974, BDZ90DRAFT_236220
Mixed, incl. Intracellular signaling by second messengers, and AGC-kinase, C-terminal: BDZ90DRAFT_234560, BDZ90DRAFT_223988, BDZ90DRAFT_262553, BDZ90DRAFT_205374, BDZ90DRAFT_233833, BDZ90DRAFT_280444, BDZ90DRAFT_233029, BDZ90DRAFT_234043, BDZ90DRAFT_210635, BDZ90DRAFT_271535, BDZ90DRAFT_185008, BDZ90DRAFT_213656, BDZ90DRAFT_162224, BDZ90DRAFT_231910, BDZ90DRAFT_231362, BDZ90DRAFT_232692, BDZ90DRAFT_259585, BDZ90DRAFT_250720, BDZ90DRAFT_231066, BDZ90DRAFT_230360, BDZ90DRAFT_230346, BDZ90DRAFT_236600, BDZ90DRAFT_230227, BDZ90DRAFT_230466, BDZ90DRAFT_278074, BDZ90DRAFT_229101, BDZ90DRAFT_27951, BDZ90DRAFT_216167, BDZ90DRAFT_230520
